IMP biosynthesis via de novo pathway in Pseudomonas poae

Class: Purine metabolism. Proteins placed by automatic annotation (unreviewed entries).

Sub-pathway: IMP from 5-formamido-1-(5-phospho-D-ribosyl)imidazole-4-carboxamide
Step 1 of 1: IMP cyclohydrolase (EC 3.5.4.10); phosphoribosylaminoimidazolecarboxamide formyltransferase (EC 2.1.2.3). Genes: purH (CQZ99_02700, A0A2S9EZ91)
  IMP + H2O = 5-formamido-1-(5-phospho-D-ribosyl)imidazole-4-carboxamide [RHEA:18445]
  (6R)-10-formyltetrahydrofolate + 5-amino-1-(5-phospho-beta-D-ribosyl)imidazole-4-carboxamide = 5-formamido-1-(5-phospho-D-ribosyl)imidazole-4-carboxamide + (6S)-5,6,7,8-tetrahydrofolate [RHEA:22192]

Sub-pathway: N(1)-(5-phospho-D-ribosyl)glycinamide from 5-phospho-alpha-D-ribose 1-diphosphate
Step 1 of 2: amidophosphoribosyltransferase (EC 2.4.2.14). Genes: purF (CQZ99_26780, A0A2S9E8A5)
  5-phospho-beta-D-ribosylamine + L-glutamate + diphosphate = 5-phospho-alpha-D-ribose 1-diphosphate + L-glutamine + H2O [RHEA:14905]
Step 2 of 2: phosphoribosylamine--glycine ligase (EC 6.3.4.13). Genes: purD (CQZ99_02695, A0A2S9EZA1)
  5-phospho-beta-D-ribosylamine + glycine + ATP = N(1)-(5-phospho-beta-D-ribosyl)glycinamide + ADP + phosphate + H(+) [RHEA:17453]

Sub-pathway: N(2)-formyl-N(1)-(5-phospho-D-ribosyl)glycinamide from N(1)-(5-phospho-D-ribosyl)glycinamide (10-formyl THF route)
Step 1 of 1: phosphoribosylglycinamide formyltransferase 1 (EC 2.1.2.2). Genes: purN (CQZ99_00320, A0A2S9EZJ6)
  N(1)-(5-phospho-beta-D-ribosyl)glycinamide + (6R)-10-formyltetrahydrofolate = N(2)-formyl-N(1)-(5-phospho-beta-D-ribosyl)glycinamide + (6S)-5,6,7,8-tetrahydrofolate + H(+) [RHEA:15053]

Sub-pathway: N(2)-formyl-N(1)-(5-phospho-D-ribosyl)glycinamide from N(1)-(5-phospho-D-ribosyl)glycinamide (formate route)
Step 1 of 1: phosphoribosylglycinamide formyltransferase 2 (EC 6.3.1.21). Genes: purT (CQZ99_03110, A0A2S9EXT2)
  N(1)-(5-phospho-beta-D-ribosyl)glycinamide + formate + ATP = N(2)-formyl-N(1)-(5-phospho-beta-D-ribosyl)glycinamide + ADP + phosphate + H(+) [RHEA:24829]

Sub-pathway: 5-amino-1-(5-phospho-D-ribosyl)imidazole from N(2)-formyl-N(1)-(5-phospho-D-ribosyl)glycinamide
Step 1 of 2: phosphoribosylformylglycinamidine synthase (EC 6.3.5.3). Genes: purL (CQZ99_03040, A0A2S9EXQ9)
  N(2)-formyl-N(1)-(5-phospho-beta-D-ribosyl)glycinamide + L-glutamine + ATP + H2O = 2-formamido-N(1)-(5-O-phospho-beta-D-ribosyl)acetamidine + L-glutamate + ADP + phosphate + H(+) [RHEA:17129]
Step 2 of 2: phosphoribosylformylglycinamidine cyclo-ligase (EC 6.3.3.1). Genes: purM (CQZ99_00325, A0A2S9EZL1)
  2-formamido-N(1)-(5-O-phospho-beta-D-ribosyl)acetamidine + ATP = 5-amino-1-(5-phospho-beta-D-ribosyl)imidazole + ADP + phosphate + H(+) [RHEA:23032]

Sub-pathway: 5-amino-1-(5-phospho-D-ribosyl)imidazole-4-carboxylate from 5-amino-1-(5-phospho-D-ribosyl)imidazole (N5-CAIR route)
Step 1 of 2: 5-(carboxyamino)imidazole ribonucleotide synthase (EC 6.3.4.18). Genes: purK (CQZ99_06455, A0A2S9EWP7)
  5-amino-1-(5-phospho-beta-D-ribosyl)imidazole + hydrogencarbonate + ATP = 5-carboxyamino-1-(5-phospho-D-ribosyl)imidazole + ADP + phosphate + 2 H(+) [RHEA:19317]
Step 2 of 2: 5-(carboxyamino)imidazole ribonucleotide mutase (EC 5.4.99.18). Genes: purE (CQZ99_06450, A0A2A9GB19)
  5-carboxyamino-1-(5-phospho-D-ribosyl)imidazole + H(+) = 5-amino-1-(5-phospho-D-ribosyl)imidazole-4-carboxylate [RHEA:13193]

Sub-pathway: 5-amino-1-(5-phospho-D-ribosyl)imidazole-4-carboxamide from 5-amino-1-(5-phospho-D-ribosyl)imidazole-4-carboxylate
Step 1 of 2: phosphoribosylaminoimidazolesuccinocarboxamide synthase (EC 6.3.2.6). Genes: purC (CQZ99_11435, A0A2S9EUA0)
  5-amino-1-(5-phospho-D-ribosyl)imidazole-4-carboxylate + L-aspartate + ATP = (2S)-2-[5-amino-1-(5-phospho-beta-D-ribosyl)imidazole-4-carboxamido]succinate + ADP + phosphate + 2 H(+) [RHEA:22628]
Step 2 of 2: adenylosuccinate lyase (EC 4.3.2.2). Genes: CQZ99_21525 (A0A2S9EEE7)
  (2S)-2-[5-amino-1-(5-phospho-beta-D-ribosyl)imidazole-4-carboxamido]succinate = 5-amino-1-(5-phospho-beta-D-ribosyl)imidazole-4-carboxamide + fumarate [RHEA:23920]
  N(6)-(1,2-dicarboxyethyl)-AMP = fumarate + AMP [RHEA:16853]

Sub-pathway: formate from 10-formyl-5,6,7,8-tetrahydrofolate
Step 1 of 1: formyltetrahydrofolate deformylase (EC 3.5.1.10). Genes: purU (CQZ99_17030, A0A2S9ELG8), purU (CQZ99_03495, A0A2S9EXX4), purU (CQZ99_03700, A0A2S9EY44)
  (6R)-10-formyltetrahydrofolate + H2O = (6S)-5,6,7,8-tetrahydrofolate + formate + H(+) [RHEA:19833]
